Iron-sulfur cluster biosynthesis in Desulfofundulus salinus

Class: Cofactor biosynthesis. Proteins placed by automatic annotation (unreviewed entries).

Member: cysteine desulfurase (EC 2.8.1.7). Genes: nifS (D7024_06855, A0A494X193)
  (sulfur carrier)-H + L-cysteine = (sulfur carrier)-SH + L-alanine [RHEA:43892]
